IMP biosynthesis via de novo pathway in Culicoidibacter larvae

Class: Purine metabolism. Proteins placed by automatic annotation (unreviewed entries).

Sub-pathway: IMP from 5-formamido-1-(5-phospho-D-ribosyl)imidazole-4-carboxamide
Step 1 of 1: IMP cyclohydrolase (EC 3.5.4.10); phosphoribosylaminoimidazolecarboxamide formyltransferase (EC 2.1.2.3). Genes: purH (FEZ08_06375, A0A5R8QCT8)
  IMP + H2O = 5-formamido-1-(5-phospho-D-ribosyl)imidazole-4-carboxamide [RHEA:18445]
  (6R)-10-formyltetrahydrofolate + 5-amino-1-(5-phospho-beta-D-ribosyl)imidazole-4-carboxamide = 5-formamido-1-(5-phospho-D-ribosyl)imidazole-4-carboxamide + (6S)-5,6,7,8-tetrahydrofolate [RHEA:22192]

Sub-pathway: N(1)-(5-phospho-D-ribosyl)glycinamide from 5-phospho-alpha-D-ribose 1-diphosphate
Step 1 of 2: amidophosphoribosyltransferase (EC 2.4.2.14). Genes: purF (FEZ08_06390, A0A5R8QCN5)
  5-phospho-beta-D-ribosylamine + L-glutamate + diphosphate = 5-phospho-alpha-D-ribose 1-diphosphate + L-glutamine + H2O [RHEA:14905]
Step 2 of 2: phosphoribosylamine--glycine ligase (EC 6.3.4.13). Genes: purD (FEZ08_06370, A0A5R8QEW6)
  5-phospho-beta-D-ribosylamine + glycine + ATP = N(1)-(5-phospho-beta-D-ribosyl)glycinamide + ADP + phosphate + H(+) [RHEA:17453]

Sub-pathway: N(2)-formyl-N(1)-(5-phospho-D-ribosyl)glycinamide from N(1)-(5-phospho-D-ribosyl)glycinamide (10-formyl THF route)
Step 1 of 1: phosphoribosylglycinamide formyltransferase 1 (EC 2.1.2.2). Genes: purN (FEZ08_06380, A0A5R8QCN7)
  N(1)-(5-phospho-beta-D-ribosyl)glycinamide + (6R)-10-formyltetrahydrofolate = N(2)-formyl-N(1)-(5-phospho-beta-D-ribosyl)glycinamide + (6S)-5,6,7,8-tetrahydrofolate + H(+) [RHEA:15053]

Sub-pathway: 5-amino-1-(5-phospho-D-ribosyl)imidazole from N(2)-formyl-N(1)-(5-phospho-D-ribosyl)glycinamide
Step 2 of 2: phosphoribosylformylglycinamidine cyclo-ligase (EC 6.3.3.1). Genes: purM (FEZ08_06385, A0A5R8QDG3)
  2-formamido-N(1)-(5-O-phospho-beta-D-ribosyl)acetamidine + ATP = 5-amino-1-(5-phospho-beta-D-ribosyl)imidazole + ADP + phosphate + H(+) [RHEA:23032]

Sub-pathway: 5-amino-1-(5-phospho-D-ribosyl)imidazole-4-carboxylate from 5-amino-1-(5-phospho-D-ribosyl)imidazole (N5-CAIR route)
Step 1 of 2: 5-(carboxyamino)imidazole ribonucleotide synthase (EC 6.3.4.18). Genes: purK (FEZ08_06405, A0A5R8QDB8)
  5-amino-1-(5-phospho-beta-D-ribosyl)imidazole + hydrogencarbonate + ATP = 5-carboxyamino-1-(5-phospho-D-ribosyl)imidazole + ADP + phosphate + 2 H(+) [RHEA:19317]
Step 2 of 2: 5-(carboxyamino)imidazole ribonucleotide mutase (EC 5.4.99.18). Genes: purE (FEZ08_06410, A0A5R8QCT2)
  5-carboxyamino-1-(5-phospho-D-ribosyl)imidazole + H(+) = 5-amino-1-(5-phospho-D-ribosyl)imidazole-4-carboxylate [RHEA:13193]

Sub-pathway: 5-amino-1-(5-phospho-D-ribosyl)imidazole-4-carboxamide from 5-amino-1-(5-phospho-D-ribosyl)imidazole-4-carboxylate
Step 1 of 2: phosphoribosylaminoimidazolesuccinocarboxamide synthase (EC 6.3.2.6). Genes: purC (FEZ08_06395, A0A5R8QCV1)
  5-amino-1-(5-phospho-D-ribosyl)imidazole-4-carboxylate + L-aspartate + ATP = (2S)-2-[5-amino-1-(5-phospho-beta-D-ribosyl)imidazole-4-carboxamido]succinate + ADP + phosphate + 2 H(+) [RHEA:22628]
Step 2 of 2: adenylosuccinate lyase (EC 4.3.2.2). Genes: purB (FEZ08_05725, A0A5R8QCZ1)
  (2S)-2-[5-amino-1-(5-phospho-beta-D-ribosyl)imidazole-4-carboxamido]succinate = 5-amino-1-(5-phospho-beta-D-ribosyl)imidazole-4-carboxamide + fumarate [RHEA:23920]
  N(6)-(1,2-dicarboxyethyl)-AMP = fumarate + AMP [RHEA:16853]
